MapMan bin: Cell cycle organisation > cell cycle control > cyclin-dependent regulation > cyclin-dependent protein kinase complex > catalytic component CDKC
Species: Vaccinium macrocarpon
Database: MapMan bin assignment (PLAZA 5.0)
Identifier: 13.1.1.2.3
Parent bin: Cell cycle organisation > cell cycle control > cyclin-dependent regulation > cyclin-dependent protein kinase complex

Genes assigned to this bin (1):
- vmacro14285
